One subsystem of EMBL GEMs Joostella marina DSM 19592, a genome-scale metabolic model of Joostella marina DSM 19592: 5 reactions and 4 genes.
The model file names no subsystems; reactions are grouped by the subsystem or pathway that their identifiers have in BiGG, VMH, KEGG or MetaCyc, so a group may be only a fragment of its pathway.

1. Acetate kinase, EC 2.7.2.15
   Acetate + ATP <-> Acetyl phosphate + ADP  (cytosol)
   Genes: WP_008614645.1

2. Phosphotransacetylase, EC 2.3.1.8
   Acetyl-CoA + Phosphate <-> Acetyl phosphate + CoA  (cytosol)
   Genes: WP_008614644.1

3. Acetyl-CoA synthetase, EC 6.2.1.1
   Acetate + ATP + CoA -> Acetyl-CoA + AMP + Diphosphate  (cytosol)
   Genes: WP_008614079.1

4. Aldose reductase (acetol)
   Acetol + H+ + NADPH -> (S)-Propane-1,2-diol + NADP+  (cytosol)

5. D-lactate dehydrogenase, EC 1.1.1.28
   D-Lactate + NAD+ <-> H+ + NADH + Pyruvate  (cytosol)
   Genes: WP_008616405.1

Subsystem: Pyruvate metabolism